# RNA biosynthesis > organelle machinery > RNA polymerase activities > plastid-encoded RNA polymerase (PEP) complex > regulatory co-factor components

Organism: Arabidopsis thaliana
Source: MapMan bin assignment (PLAZA 5.0)

RNA biosynthesis > organelle machinery > RNA polymerase activities > plastid-encoded RNA polymerase (PEP) complex > regulatory co-factor components > component TAC5 (1):
PTAC5

RNA biosynthesis > organelle machinery > RNA polymerase activities > plastid-encoded RNA polymerase (PEP) complex > regulatory co-factor components > FSD2-interacting component PRDA1 (1):
AT5G48470

RNA biosynthesis > organelle machinery > RNA polymerase activities > plastid-encoded RNA polymerase (PEP) complex > regulatory co-factor components > component TAC7 (1):
PTAC7

RNA biosynthesis > organelle machinery > RNA polymerase activities > plastid-encoded RNA polymerase (PEP) complex > regulatory co-factor components > component TAC9 (3):
- OSB3 (organellar single-stranded DNA binding protein 3)
- OSB4 (organellar single-stranded DNA binding protein 4)
- PTAC9 (plastid transcriptionally active 9)

RNA biosynthesis > organelle machinery > RNA polymerase activities > plastid-encoded RNA polymerase (PEP) complex > regulatory co-factor components > component TAC13 (1):
PTAC13

RNA biosynthesis > organelle machinery > RNA polymerase activities > plastid-encoded RNA polymerase (PEP) complex > regulatory co-factor components > component TAC15 (1):
PTAC15

RNA biosynthesis > organelle machinery > RNA polymerase activities > plastid-encoded RNA polymerase (PEP) complex > regulatory co-factor components > component TAC16 (1):
- PTAC16 (plastid transcriptionally active 16)

RNA biosynthesis > organelle machinery > RNA polymerase activities > plastid-encoded RNA polymerase (PEP) complex > regulatory co-factor components > component TAC17 (2):
- AT1G15730 (Cobalamin biosynthesis CobW-like protein)
- PTAC17 (plastid transcriptionally active 17)

RNA biosynthesis > organelle machinery > RNA polymerase activities > plastid-encoded RNA polymerase (PEP) complex > regulatory co-factor components > component TAC18 (2):
- AT2G32650 (RmlC-like cupins superfamily protein)
- PTAC18 (plastid transcriptionally active 18)

RNA biosynthesis > organelle machinery > RNA polymerase activities > plastid-encoded RNA polymerase (PEP) complex > regulatory co-factor components > component PRIN2 (1):
PRIN2

Identifier: 15.6.1.2.3
Parent bin: RNA biosynthesis > organelle machinery > RNA polymerase activities > plastid-encoded RNA polymerase (PEP) complex
Child terms with annotated genes: RNA biosynthesis > organelle machinery > RNA polymerase activities > plastid-encoded RNA polymerase (PEP) complex > regulatory co-factor components > component TAC5 (1); RNA biosynthesis > organelle machinery > RNA polymerase activities > plastid-encoded RNA polymerase (PEP) complex > regulatory co-factor components > FSD2-interacting component PRDA1 (1); RNA biosynthesis > organelle machinery > RNA polymerase activities > plastid-encoded RNA polymerase (PEP) complex > regulatory co-factor components > component TAC7 (1); RNA biosynthesis > organelle machinery > RNA polymerase activities > plastid-encoded RNA polymerase (PEP) complex > regulatory co-factor components > component TAC9 (3); RNA biosynthesis > organelle machinery > RNA polymerase activities > plastid-encoded RNA polymerase (PEP) complex > regulatory co-factor components > component TAC13 (1); RNA biosynthesis > organelle machinery > RNA polymerase activities > plastid-encoded RNA polymerase (PEP) complex > regulatory co-factor components > component TAC15 (1); RNA biosynthesis > organelle machinery > RNA polymerase activities > plastid-encoded RNA polymerase (PEP) complex > regulatory co-factor components > component TAC16 (1); RNA biosynthesis > organelle machinery > RNA polymerase activities > plastid-encoded RNA polymerase (PEP) complex > regulatory co-factor components > component TAC17 (2); RNA biosynthesis > organelle machinery > RNA polymerase activities > plastid-encoded RNA polymerase (PEP) complex > regulatory co-factor components > component TAC18 (2); RNA biosynthesis > organelle machinery > RNA polymerase activities > plastid-encoded RNA polymerase (PEP) complex > regulatory co-factor components > component PRIN2 (1)
